Chondroitin sulfate biosynthesis in Polarella glacialis

Class: Glycan metabolism. Proteins placed by automatic annotation (unreviewed entries).

Member: protein xylosyltransferase (EC 2.4.2.26). Genes: PGLA1383_LOCUS12364 (A0A813E4K7), PGLA1383_LOCUS14241 (A0A813E5N5), PGLA1383_LOCUS13215 (A0A813E7Q7), PGLA1383_LOCUS38283 (A0A813G1N2), PGLA1383_LOCUS51970 (A0A813HE14)
  L-seryl-[protein] + UDP-alpha-D-xylose = 3-O-(beta-D-xylosyl)-L-seryl-[protein] + UDP + H(+) [RHEA:50192]
